phaeogem Schizocladia ischiensis: aerobic respiration I (cytochrome c)
Organism: Schizocladia ischiensis
4 reactions and 66 genes.

reaction | equation | compartment | EC | gene rule | PMID
ubiquinol-cytochrome-c reductase | a ubiquinol [cytosol] + 2 an oxidized c-type cytochrome [extracellular] => a ubiquinone [cytosol] + 2 a reduced c-type cytochrome [extracellular] + 2 H+ [extracellular] | several | - | (S_ischiensis_contig122_2827_1) or (S_ischiensis_contig37_11243_1) or (S_ischiensis_contig18_4621_1) or (S_ischiensis_contig14_3273_1) or (S_ischiensis_contig6_16451_1) or (S_ischiensis_contig31_9982_1) or (S_ischiensis_contig6_16636_1) or (S_ischiensis_contig18_4846_1) | -
CYTOCHROME-C-OXIDASE-RXN | 8 H+ [cytosol] + dioxygen [cytosol] + 4 a reduced c-type cytochrome [extracellular] => 4 H+ [extracellular] + 2 H2O [cytosol] + 4 an oxidized c-type cytochrome [extracellular] | several | - | (S_ischiensis_contig122_2807_1 and S_ischiensis_contig122_2808_1 and S_ischiensis_contig122_2825_1) or (S_ischiensis_contig122_2823_1) or (S_ischiensis_contig122_2811_1) or (S_ischiensis_contig7_18028_1) or (S_ischiensis_contig122_2807_1) or (S_ischiensis_contig122_2808_1) or (S_ischiensis_contig7_18029_1) or (S_ischiensis_contig122_2807_1 and S_ischiensis_contig122_2825_1) or (S_ischiensis_contig7_18028_1 and S_ischiensis_contig7_18029_1) or (S_ischiensis_contig51_14790_1) or (S_ischiensis_contig8_19421_1) | -
NADH dehydrogenase (ubiquinone-8 ) | NADH [cytosol] + a ubiquinone [cytosol] + 5 H+ [cytosol] <=> 4 H+ [extracellular] + NAD+ [cytosol] + a ubiquinol [cytosol] | several | - | (S_ischiensis_contig39_11737_1) or (S_ischiensis_contig10_1544_1) or (S_ischiensis_contig56_15685_1) or (S_ischiensis_contig122_2829_1 and S_ischiensis_contig122_2813_1) or (S_ischiensis_contig122_2810_1) or (S_ischiensis_contig26_8163_1) or (S_ischiensis_contig122_2833_1) or (S_ischiensis_contig17_4252_1) or (S_ischiensis_contig27_8282_1) or (S_ischiensis_contig55_15351_1) or (S_ischiensis_contig30_9631_1) or (S_ischiensis_contig122_2824_1) or (S_ischiensis_contig90_20866_1) or (S_ischiensis_contig16_3998_1) or (S_ischiensis_contig69_17916_1) or (S_ischiensis_contig122_2821_1 and S_ischiensis_contig122_2820_1) or (S_ischiensis_contig36_11186_1) or (S_ischiensis_contig8_19243_1) or (S_ischiensis_contig20_6202_1) or (S_ischiensis_contig7_18200_1) or (S_ischiensis_contig122_2832_1) or (S_ischiensis_contig122_2815_1 and S_ischiensis_contig122_2831_1) or (S_ischiensis_contig29_8806_1) or (S_ischiensis_contig122_2820_1) or (S_ischiensis_contig122_2821_1) or (S_ischiensis_contig122_2812_1) or (S_ischiensis_contig24_7614_1) or (S_ischiensis_contig49_14055_1) or (S_ischiensis_contig11_1992_1) or (S_ischiensis_contig122_2833_1 and S_ischiensis_contig122_2832_1) or (S_ischiensis_contig30_9784_1) or (S_ischiensis_contig122_2828_1) or (S_ischiensis_contig1_1140_1) or (S_ischiensis_contig122_2833_1 and S_ischiensis_contig122_2832_1 and S_ischiensis_contig122_2816_1) or (S_ischiensis_contig30_9786_1) or (S_ischiensis_contig30_9785_1) or (S_ischiensis_contig1_336_1) or (S_ischiensis_contig2_5560_1) or (S_ischiensis_contig122_2812_1 and S_ischiensis_contig122_2828_1) or (S_ischiensis_contig122_2806_1 and S_ischiensis_contig122_2824_1) or (S_ischiensis_contig122_2821_1 and S_ischiensis_contig122_2820_1 and S_ischiensis_contig122_2836_1) or (S_ischiensis_contig30_9786_1 and S_ischiensis_contig122_2810_1) or (S_ischiensis_contig122_2814_1 and S_ischiensis_contig122_2830_1) or (S_ischiensis_contig55_15351_1 and S_ischiensis_contig30_9785_1) or (S_ischiensis_contig16_4135_1) or (S_ischiensis_contig10_1577_1) | -
succinate dehydrogenase (irreversible) | a ubiquinone + succinate => a ubiquinol + fumarate | cytosol | - | (S_ischiensis_contig14_3239_1) or (S_ischiensis_contig7_18152_1) or (S_ischiensis_contig6_16532_1) or (S_ischiensis_contig9_20387_1) or (S_ischiensis_contig30_9719_1) | -

Genes: S_ischiensis_contig122_2827_1, S_ischiensis_contig37_11243_1, S_ischiensis_contig18_4621_1, S_ischiensis_contig14_3273_1, S_ischiensis_contig6_16451_1, S_ischiensis_contig31_9982_1, S_ischiensis_contig6_16636_1, S_ischiensis_contig18_4846_1, S_ischiensis_contig122_2807_1, S_ischiensis_contig122_2808_1, S_ischiensis_contig122_2825_1, S_ischiensis_contig122_2823_1, S_ischiensis_contig122_2811_1, S_ischiensis_contig7_18028_1, S_ischiensis_contig7_18029_1, S_ischiensis_contig51_14790_1, S_ischiensis_contig8_19421_1, S_ischiensis_contig39_11737_1, S_ischiensis_contig10_1544_1, S_ischiensis_contig56_15685_1, S_ischiensis_contig122_2829_1, S_ischiensis_contig122_2813_1, S_ischiensis_contig122_2810_1, S_ischiensis_contig26_8163_1, S_ischiensis_contig122_2833_1, S_ischiensis_contig17_4252_1, S_ischiensis_contig27_8282_1, S_ischiensis_contig55_15351_1, S_ischiensis_contig30_9631_1, S_ischiensis_contig122_2824_1, S_ischiensis_contig90_20866_1, S_ischiensis_contig16_3998_1, S_ischiensis_contig69_17916_1, S_ischiensis_contig122_2821_1, S_ischiensis_contig122_2820_1, S_ischiensis_contig36_11186_1, S_ischiensis_contig8_19243_1, S_ischiensis_contig20_6202_1, S_ischiensis_contig7_18200_1, S_ischiensis_contig122_2832_1, S_ischiensis_contig122_2815_1, S_ischiensis_contig122_2831_1, S_ischiensis_contig29_8806_1, S_ischiensis_contig122_2812_1, S_ischiensis_contig24_7614_1, S_ischiensis_contig49_14055_1, S_ischiensis_contig11_1992_1, S_ischiensis_contig30_9784_1, S_ischiensis_contig122_2828_1, S_ischiensis_contig1_1140_1, S_ischiensis_contig122_2816_1, S_ischiensis_contig30_9786_1, S_ischiensis_contig30_9785_1, S_ischiensis_contig1_336_1, S_ischiensis_contig2_5560_1, S_ischiensis_contig122_2806_1, S_ischiensis_contig122_2836_1, S_ischiensis_contig122_2814_1, S_ischiensis_contig122_2830_1, S_ischiensis_contig16_4135_1, S_ischiensis_contig10_1577_1, S_ischiensis_contig14_3239_1, S_ischiensis_contig7_18152_1, S_ischiensis_contig6_16532_1, S_ischiensis_contig9_20387_1, S_ischiensis_contig30_9719_1